4-hydroxyphenylacetate degradation in Gallibacterium salpingitidis

Class: Aromatic compound metabolism. Proteins placed by automatic annotation (unreviewed entries).

Other members. Genes: hpaC (QS62_03155, A0A1A7P0M9)
